Organism: Brachypodium distachyon
Source: MapMan bin assignment (PLAZA 5.0)

Genes assigned to this bin (1):
- LOC100825124 (geranylgeranyl transferase type-2 subunit beta 1)

MapMan bin: Vesicle trafficking > post-Golgi trafficking > vesicle tethering > RAB-GTPase membrane association > RAB-GTPase geranylgeranyltransferase (RGT) complex > subunit beta
Identifier: 22.3.4.4.1.2
Parent bin: Vesicle trafficking > post-Golgi trafficking > vesicle tethering > RAB-GTPase membrane association > RAB-GTPase geranylgeranyltransferase (RGT) complex
